Selenocysteinyl-tRNA(Sec) biosynthesis in Zosterops lateralis melanops

Class: Aminoacyl-tRNA biosynthesis. Proteins placed by automatic annotation (unreviewed entries).

Sub-pathway: selenocysteinyl-tRNA(Sec) from L-seryl-tRNA(Sec) (archaeal/eukaryal route)
Step 2 of 2: O-phospho-L-seryl-tRNA(Sec):L-selenocysteinyl-tRNA synthase (EC 2.9.1.2). Genes: ENSZLMG00000004965.1 (A0A8D2P4V7)
  O-phospho-L-seryl-tRNA(Sec) + selenophosphate + H2O = L-selenocysteinyl-tRNA(Sec) + 2 phosphate [RHEA:25041]
